L-methionine biosynthesis via de novo pathway in Carnobacterium maltaromaticum LMA28

Class: Amino-acid biosynthesis. Proteins placed by automatic annotation (unreviewed entries).

Sub-pathway: L-homoserine from L-aspartate
Step 1 of 3: aspartate kinase (EC 2.7.2.4). Genes: yclM (BN424_680, K8E2F5), lysC (BN424_2403, K8EJ34)
  L-aspartate + ATP = 4-phospho-L-aspartate + ADP [RHEA:23776]
Step 2 of 3: aspartate-semialdehyde dehydrogenase (EC 1.2.1.11). Genes: asd (BN424_1414, K8E3U2)
  L-aspartate 4-semialdehyde + phosphate + NADP(+) = 4-phospho-L-aspartate + NADPH + H(+) [RHEA:24284]
Step 3 of 3: homoserine dehydrogenase (EC 1.1.1.3). Genes: hdhCP (BN424_2413, K8EJ47)
  L-homoserine + NADP(+) = L-aspartate 4-semialdehyde + NADPH + H(+) [RHEA:15761]

Sub-pathway: O-acetyl-L-homoserine from L-homoserine
Step 1 of 1: homoserine O-acetyltransferase (EC 2.3.1.31). Genes: metA (BN424_505, K8E201)
  L-homoserine + acetyl-CoA = O-acetyl-L-homoserine + CoA [RHEA:13701]

Not placed at a step:
Other members. Genes: metE (BN424_1091, K8E363)
